Organism: Steroidobacter denitrificans DSM 18526, genome GCF_001579945.1 (Gammaproteobacteria); 14 of 18 orthologous groups of one pathway present.

- VirB2, Type IV secretion/DNA transfer system pilin VirB2/TrbC (COG3838): ACG33_RS08410 (WP_066920325.1, 127 aa)
- VirB3, Type IV secretion system core protein VirB3 (COG3702): ACG33_RS09880 (WP_083536693.1, 151 aa)
- VirB4, Type IV secretion system ATPase VirB4 (COG3451): ACG33_RS08420 (WP_066920329.1, 819 aa), ACG33_RS16545 (WP_066920808.1, 862 aa)
- VirB6, Type IV secretion/DNA transfer system core protein VirB6, VirB6//TrbL family (COG3704): ACG33_RS09865 (WP_066920803.1, 319 aa)
- VirB8, Type IV secretion/DNA transfer system core protein VirB8 (COG3736): ACG33_RS09860 (WP_066920801.1, 248 aa)
- VirB9, Type IV secretion/DNA transfer system protein VirB9/TraO/TrbG/CagX (COG3504): ACG33_RS08445 (WP_066920339.1, 330 aa), ACG33_RS09855 (WP_066920799.1, 303 aa)
- VirB10, Type IV secretion/DNA transfer system protein VirB10/TraF (COG2948): ACG33_RS08450 (WP_066920341.1, 424 aa), ACG33_RS09850 (WP_066920798.1, 461 aa)
- VirB11, Type IV secretion system ATPase VirB11/Archaellum biosynthesis ATPase ArlI/FlaI (COG0630): ACG33_RS09845 (WP_210399000.1, 381 aa)
- VirD2, Type IV secretion/DNA transfer system DNA endonuclease (relaxase) VirD2 (COG3843): ACG33_RS08320 (WP_066920292.1, 661 aa)
- VirD4, Type IV secretion/DNA transfer system ATPase VirD4/TraG/TraD (COG3505): ACG33_RS08395 (WP_066920319.1, 668 aa)
- TraF, Type IV secretion/DNA transfer system protease TraF (COG4959): ACG33_RS08315 (WP_066920290.1, 195 aa)
- TrbD, Type IV secretion/DNA transfer system protein TrbD, VirB3/TrbD family (COG5268): ACG33_RS08415 (WP_066920327.1, 94 aa)
- TrbF, Type IV secretion/DNA transfer system protein TrbF, VirB8/TrbF family (COG3701): ACG33_RS08440 (WP_066920337.1, 234 aa)
- TrbL, Type IV secretion/DNA transfer system protein TrbL, VirB6//TrbL family (COG3846): ACG33_RS08435 (WP_066920335.1, 455 aa)
Not found in this genome: VirB1 (COG6031), VirB5 (COG6032), VirB7 (COG6033), VirJ (COG3946)

Pathway or system: Type IV secretion system.
